A KEGG organism pathway
Organism: Sporomusa silvacetica (Prokaryotes > Bacteria > other Bacillota > Sporomusa)
Genes are placed on KEGG's reference pathway by orthology. The organism may not use every step.
Only part of this genome's gene assignments is listed here.

[Reaction sequence 1]
1. Nitrate => Nitrite. Nitrite + Acceptor + H2O <=> Nitrate + Reduced acceptor (R00798, EC 1.7.99.-). Catalysed by nitrate reductase (cytochrome): napA_1 (SPSIL_006200). Alternatively: 2 Ferrocytochrome + Nitrate <=> 2 Ferricytochrome + Nitrite + H2O (R03071, EC 1.9.6.1). Catalysed by nitrate reductase (cytochrome): napA_1.
2. Nitrite => Ammonia. Ammonia + 2 H2O + 6 Ferricytochrome c <=> Nitrite + 6 Ferrocytochrome c + 6 H+ (R05712, EC 1.7.2.2). Catalysed by nitrite reductase (cytochrome c-552): nrfA (SPSIL_006290); cytochrome c nitrite reductase small subunit: nrfH (SPSIL_006280).

[Further reactions]
- Nitrogen => Ammonia. 16 ATP + Nitrogen + 8 Reduced ferredoxin + 8 H+ + 16 H2O <=> 16 Orthophosphate + 16 ADP + 8 Oxidized ferredoxin + 2 Ammonia + Hydrogen (R05185, EC 1.18.6.1). Catalysed by nitrogenase molybdenum-iron protein alpha chain: nifD_1 (SPSIL_010700), bchB_1 (SPSIL_010970), bchN_1 (SPSIL_010990), bchN_2 (SPSIL_011180), vnfD (SPSIL_011380), bchN_3 (SPSIL_011410), bchN_4 (SPSIL_011450), bchB_3 (SPSIL_011500), nifD_3 (SPSIL_051170); nitrogenase iron protein NifH: nifH1_1 (SPSIL_012260), nifH1_2 (SPSIL_051200); nitrogenase molybdenum-iron protein beta chain: chlB_1 (SPSIL_010710), anfK (SPSIL_010980), bchB_2 (SPSIL_011000), nifK_1 (SPSIL_011130), nifK_2 (SPSIL_011370), nifK_3 (SPSIL_011420), nifK_4 (SPSIL_011440), chlB_2 (SPSIL_011510), nifK_5 (SPSIL_051140), nifK_6 (SPSIL_051160).
- Carbamoyl phosphate => Carbamate. ATP + Carbamate <=> ADP + Carbamoyl phosphate (R01395, EC 2.7.2.2). Catalysed by carbamate kinase: arcC1_2 (SPSIL_038130).
- L-Glutamate <=> Ammonia. L-Glutamate + NADP+ + H2O <=> 2-Oxoglutarate + Ammonia + NADPH + H+ (R00248, EC 1.4.1.4). Catalysed by glutamate dehydrogenase (NADP+): gdh (SPSIL_057030).
- CO2 => HCO3-. HCO3- + H+ <=> CO2 + H2O (R10092, EC 4.2.1.1). Catalysed by carbonic anhydrase: cynT_1 (SPSIL_012560), cynT_2 (SPSIL_015660), SPSIL_030080.
- Hydroxylamine => Ammonia. Ammonia + NAD+ + H2O <=> Hydroxylamine + NADH + H+ (R00143, EC 1.7.99.1). Catalysed by hydroxylamine reductase: hcp_1 (SPSIL_006310), hcp_2 (SPSIL_006500).

[Other genes on the map]
- nrtD_1 (SPSIL_010630): (GenBank) Nitrate import ATP-binding protein NrtD [K15579]

The pathway described above: Nitrogen metabolism - Sporomusa silvacetica
KEGG pathway ssid00910
Class: Metabolism > Energy metabolism

[Modules complete in this genome]
- Nitrogen fixation, nitrogen => ammonia (M00175)
